DNA replication in Lachancea meyersii CBS 8951

Class: Genetic information processing. Proteins placed by automatic annotation (unreviewed entries).

Member: ribonucleoside-diphosphate reductase (EC 1.17.4.1). Genes: LAME_0F04676G (A0A1G4JS76), LAME_0F13542G (A0A1G4JXJ0)
  a 2'-deoxyribonucleoside 5'-diphosphate + [thioredoxin]-disulfide + H2O = a ribonucleoside 5'-diphosphate + [thioredoxin]-dithiol [RHEA:23252]
